L-tryptophan biosynthesis in Salana multivorans

Class: Amino-acid biosynthesis. Proteins placed by automatic annotation (unreviewed entries).

Sub-pathway: L-tryptophan from chorismate
Step 1 of 5: anthranilate synthase (EC 4.1.3.27). Genes: trpE (EDD28_2842, A0A3N2D0X3)
  chorismate + L-glutamine = anthranilate + pyruvate + L-glutamate + H(+) [RHEA:21732]
Step 2 of 5: anthranilate phosphoribosyltransferase (EC 2.4.2.18). Genes: trpD (EDD28_3121, A0A3N2D1Q9)
  N-(5-phospho-beta-D-ribosyl)anthranilate + diphosphate = 5-phospho-alpha-D-ribose 1-diphosphate + anthranilate [RHEA:11768]
Step 4 of 5: indole-3-glycerol-phosphate synthase (EC 4.1.1.48). Genes: trpC (EDD28_2848, A0A3N2D0X7)
  1-(2-carboxyphenylamino)-1-deoxy-D-ribulose 5-phosphate + H(+) = (1S,2R)-1-C-(indol-3-yl)glycerol 3-phosphate + CO2 + H2O [RHEA:23476]
Step 5 of 5: tryptophan synthase (EC 4.2.1.20). Genes: trpB (EDD28_2849, A0A3N2D0Z2), trpA (EDD28_2850, A0A3N2D0Z8)
  (1S,2R)-1-C-(indol-3-yl)glycerol 3-phosphate + L-serine = D-glyceraldehyde 3-phosphate + L-tryptophan + H2O [RHEA:10532]
